Gut microbiome atlas model msp_0297: Valine, leucine and isoleucine degradation
Organism: Anaerotruncus sp. AT3 (metagenomic species pangenome msp_0297)
4 reactions.
The model file names no subsystems; reactions are grouped by the subsystem or pathway that their identifiers have in BiGG, VMH, KEGG or MetaCyc, so a group may be only a fragment of its pathway.

reaction | equation | compartment | EC | gene rule | PMID
rxn00806: L-Leucine:2-oxoglutarate aminotransferase | 2-Oxoglutarate + L-Leucine ⇌ L-Glutamate + 4MOP | cytosol | 2.6.1.42, 2.6.1.6, 2.6.1.67 | - | -
rxn00903: L-Valine:2-oxoglutarate aminotransferase | 2-Oxoglutarate + L-Valine ⇌ L-Glutamate + 3-Methyl-2-oxobutanoate | cytosol | 2.6.1.42, 2.6.1.6 | - | -
rxn01575: L-Isoleucine:2-oxoglutarate aminotransferase | 2-Oxoglutarate + L-Isoleucine ⇌ L-Glutamate + 3MOP | cytosol | 2.6.1.42 | - | -
rxn01355: Propanoyl-CoA:carbon-dioxide ligase (ADP-forming) | ATP + Propionyl-CoA + H2CO3 → ADP + Phosphate + H+ + D-methylmalonyl-CoA | cytosol | 6.4.1.3 | - | -